Pathway: Monobactam biosynthesis - Fructobacillus americanaquae
KEGG pathway fru00261
Organism: Fructobacillus americanaquae (Prokaryotes > Bacteria > Bacilli > Fructobacillus)
Projected from a reference pathway through KEGG orthologs, so not all of it need apply to this organism.
Class: Metabolism > Biosynthesis of other secondary metabolites

Monobactams are beta-lactam antibiotics containing a monocyclic beta-lactam nucleus, which is structurally different from penicillin and cephalosporin core structures with another fused ring. This diagram shows biosynthesis of nocardicin A, a naturally occurring monobactam, via the pentapeptide formed by condensation of L-4-hydroxyphenylglycine (L-pHPG), L-arginine and L-serine. Other naturally occurring monobactams are also shown but the biosynthetic pathway is not yet fully characterized. Sulfazecin and other 3-aminomonobactamic acid derivatives are derived from serine or threonine, and tabtoxinine-beta-lactam is a phytotoxin. Aztreonam, a synthetic monobactam originally isolated as SQ 26,180 from Chromobacterium violaceum, is the first clinically used monobactam.

## Reactions
- L-Aspartate => 4-Phospho-L-aspartate. ATP + L-Aspartate <=> ADP + 4-Phospho-L-aspartate (R00480, EC 2.7.2.4). Catalysed by aspartate kinase: M3M36_00175.
- Pyruvate + L-Aspartate 4-semialdehyde => (2S,4S)-4-Hydroxy-2,3,4,5-tetrahydrodipicolinate. L-Aspartate 4-semialdehyde + Pyruvate <=> (2S,4S)-4-Hydroxy-2,3,4,5-tetrahydrodipicolinate + H2O (R10147, EC 4.3.3.7). Catalysed by 4-hydroxy-tetrahydrodipicolinate synthase: dapA (M3M36_01405).
- (2S,4S)-4-Hydroxy-2,3,4,5-tetrahydrodipicolinate => 2,3,4,5-Tetrahydrodipicolinate. 2,3,4,5-Tetrahydrodipicolinate + NAD+ + H2O <=> (2S,4S)-4-Hydroxy-2,3,4,5-tetrahydrodipicolinate + NADH + H+ (R04198, EC 1.17.1.8). Catalysed by 4-hydroxy-tetrahydrodipicolinate reductase: dapB (M3M36_01400).
- (2S,4S)-4-Hydroxy-2,3,4,5-tetrahydrodipicolinate => 2,3,4,5-Tetrahydrodipicolinate. 2,3,4,5-Tetrahydrodipicolinate + NADP+ + H2O <=> (2S,4S)-4-Hydroxy-2,3,4,5-tetrahydrodipicolinate + NADPH + H+ (R04199, EC 1.17.1.8). Catalysed by 4-hydroxy-tetrahydrodipicolinate reductase: dapB.

## Other genes on the map
- M3M36_00195: aspartate-semialdehyde dehydrogenase [K00133; EC 1.2.1.11]
